Organism: Lysinibacter cavernae. Proteins placed by automatic annotation (unreviewed entries).

Sub-pathway: acetyl-CoA from acetate
Step 1 of 2: acetate kinase (EC 2.7.2.1). Genes: ackA (FHX76_003162, A0A7X5R4J4)
  acetate + ATP = acetyl phosphate + ADP [RHEA:11352]
Step 2 of 2: phosphate acetyltransferase (EC 2.3.1.8). Genes: FHX76_003163 (A0A7X5R402)
  acetyl-CoA + phosphate = acetyl phosphate + CoA [RHEA:19521]

Pathway: acetyl-CoA biosynthesis (metabolic intermediate biosynthesis) in Lysinibacter cavernae.
